One subsystem of EMBL GEMs Bacillus aquimaris TF 12 TF12, a genome-scale metabolic model of Bacillus aquimaris TF 12 TF12: 99 reactions and 43 genes.
The model file names no subsystems; reactions are grouped by the subsystem or pathway that their identifiers have in BiGG, VMH, KEGG or MetaCyc, so a group may be only a fragment of its pathway.

- Acetoacetyl-ACP + H+ + Nicotinamide adenine dinucleotide phosphate - reduced ⇌ (3R)-3-Hydroxyacyl-[acyl-carrier protein] + Nicotinamide adenine dinucleotide phosphate in the cytosol. 3-oxoacyl-[acyl-carrier-protein] reductase (n-C4:0) (EC 1.1.1.100), encoded by WP_064091315.1 or WP_064091758.1 or WP_064092231.1 or WP_064092346.1 or WP_064093648.1.
- (3R)-3-Hydroxyacyl-[acyl-carrier protein] → But-2-enoyl-[acyl-carrier protein] + H2O in the cytosol. 3-hydroxyacyl-[acyl-carrier-protein] dehydratase (n-C4:0) (EC 4.2.1.58), no gene assigned.
- But-2-enoyl-[acyl-carrier protein] + H+ + Nicotinamide adenine dinucleotide - reduced → Butyryl-ACP (n-C4:0ACP) + Nicotinamide adenine dinucleotide in the cytosol. Enoyl-[acyl-carrier-protein] reductase (NADH) (n-C4:0) (EC 2.3.1.-), encoded by WP_064093859.1.
- Butyryl-ACP (n-C4:0ACP) + H+ + Malonyl-[acyl-carrier protein] → 3-Oxohexanoyl-[acyl-carrier protein] + Acyl carrier protein + CO2 in the cytosol. 3-oxoacyl-[acyl-carrier-protein] synthase (n-C6:0) (EC 2.3.1.86), encoded by WP_064092193.1 or WP_064093116.1.
- 3-Oxohexanoyl-[acyl-carrier protein] + H+ + Nicotinamide adenine dinucleotide phosphate - reduced ⇌ (R)-3-Hydroxyhexanoyl-[acyl-carrier protein] + Nicotinamide adenine dinucleotide phosphate in the cytosol. 3-oxoacyl-[acyl-carrier-protein] reductase (n-C6:0) (EC 2.3.1.86), encoded by WP_064091315.1 or WP_064091758.1 or WP_064092231.1 or WP_064092346.1 or WP_064093648.1.
- (R)-3-Hydroxyhexanoyl-[acyl-carrier protein] → H2O + Trans-Hex-2-enoyl-[acyl-carrier protein] in the cytosol. 3-hydroxyacyl-[acyl-carrier-protein] dehydratase (n-C6:0) (EC 4.2.1.59), no gene assigned.
- H+ + Nicotinamide adenine dinucleotide - reduced + Trans-Hex-2-enoyl-[acyl-carrier protein] → Hexanoyl-ACP (n-C6:0ACP) + Nicotinamide adenine dinucleotide in the cytosol. Enoyl-[acyl-carrier-protein] reductase (NADH) (n-C6:0) (EC 2.3.1.-), encoded by WP_064093859.1.
- H+ + Hexanoyl-ACP (n-C6:0ACP) + Malonyl-[acyl-carrier protein] → 3-Oxooctanoyl-[acyl-carrier protein] + Acyl carrier protein + CO2 in the cytosol. 3-oxoacyl-[acyl-carrier-protein] synthase (n-C8:0) (EC 2.3.1.86), encoded by WP_064092193.1 or WP_064093116.1.
- 3-Oxooctanoyl-[acyl-carrier protein] + H+ + Nicotinamide adenine dinucleotide phosphate - reduced ⇌ (R)-3-Hydroxyoctanoyl-[acyl-carrier protein] + Nicotinamide adenine dinucleotide phosphate in the cytosol. 3-oxoacyl-[acyl-carrier-protein] reductase (n-C8:0) (EC 2.3.1.86), encoded by WP_064091315.1 or WP_064091758.1 or WP_064092231.1 or WP_064092346.1 or WP_064093648.1.
- (R)-3-Hydroxyoctanoyl-[acyl-carrier protein] → H2O + Trans-Oct-2-enoyl-[acyl-carrier protein] in the cytosol. 3-hydroxyacyl-[acyl-carrier-protein] dehydratase (n-C8:0) (EC 4.2.1.59), no gene assigned.
- H+ + Nicotinamide adenine dinucleotide - reduced + Trans-Oct-2-enoyl-[acyl-carrier protein] → Nicotinamide adenine dinucleotide + Octanoyl-ACP (n-C8:0ACP) in the cytosol. Enoyl-[acyl-carrier-protein] reductase (NADH) (n-C8:0) (EC 2.3.1.-), encoded by WP_064093859.1.
- H+ + Malonyl-[acyl-carrier protein] + Octanoyl-ACP (n-C8:0ACP) → 3-Oxodecanoyl-[acyl-carrier protein] + Acyl carrier protein + CO2 in the cytosol. 3-oxoacyl-[acyl-carrier-protein] synthase (n-C10:0) (EC 2.3.1.86), encoded by WP_064092193.1 or WP_064093116.1.
- 3-Oxodecanoyl-[acyl-carrier protein] + H+ + Nicotinamide adenine dinucleotide phosphate - reduced ⇌ (R)-3-Hydroxydecanoyl-[acyl-carrier protein] + Nicotinamide adenine dinucleotide phosphate in the cytosol. 3-oxoacyl-[acyl-carrier-protein] reductase (n-C10:0) (EC 2.3.1.86), encoded by WP_064091315.1 or WP_064091758.1 or WP_064092231.1 or WP_064092346.1 or WP_064093648.1.
- (R)-3-Hydroxydecanoyl-[acyl-carrier protein] → H2O + Trans-Dec-2-enoyl-[acyl-carrier protein] in the cytosol. 3-hydroxyacyl-[acyl-carrier-protein] dehydratase (n-C10:0) (EC 4.2.1.59), no gene assigned.
- H+ + Nicotinamide adenine dinucleotide - reduced + Trans-Dec-2-enoyl-[acyl-carrier protein] → Decanoyl-ACP (n-C10:0ACP) + Nicotinamide adenine dinucleotide in the cytosol. Enoyl-[acyl-carrier-protein] reductase (NADH) (n-C10:0) (EC 2.3.1.-), encoded by WP_064093859.1.
- Decanoyl-ACP (n-C10:0ACP) + H+ + Malonyl-[acyl-carrier protein] → 3-Oxododecanoyl-[acyl-carrier protein] + Acyl carrier protein + CO2 in the cytosol. 3-oxoacyl-[acyl-carrier-protein] synthase (n-C12:0) (EC 2.3.1.86), encoded by WP_064092193.1 or WP_064093116.1.
- 3-Oxododecanoyl-[acyl-carrier protein] + H+ + Nicotinamide adenine dinucleotide phosphate - reduced ⇌ (R)-3-Hydroxydodecanoyl-[acyl-carrier protein] + Nicotinamide adenine dinucleotide phosphate in the cytosol. 3-oxoacyl-[acyl-carrier-protein] reductase (n-C12:0) (EC 2.3.1.86), encoded by WP_064091315.1 or WP_064091758.1 or WP_064092231.1 or WP_064092346.1 or WP_064093648.1.
- (R)-3-Hydroxydodecanoyl-[acyl-carrier protein] → H2O + Trans-Dodec-2-enoyl-[acyl-carrier protein] in the cytosol. 3-hydroxyacyl-[acyl-carrier-protein] dehydratase (n-C12:0) (EC 4.2.1.59), no gene assigned.
- H+ + Nicotinamide adenine dinucleotide - reduced + Trans-Dodec-2-enoyl-[acyl-carrier protein] → Dodecanoyl-ACP (n-C12:0ACP) + Nicotinamide adenine dinucleotide in the cytosol. Enoyl-[acyl-carrier-protein] reductase (NADH) (n-C12:0) (EC 2.3.1.-), encoded by WP_064093859.1.
- Dodecanoyl-ACP (n-C12:0ACP) + H+ + Malonyl-[acyl-carrier protein] → 3-Oxotetradecanoyl-[acyl-carrier protein] + Acyl carrier protein + CO2 in the cytosol. 3-oxoacyl-[acyl-carrier-protein] synthase (n-C14:0) (EC 2.3.1.86), encoded by WP_064092193.1 or WP_064093116.1.
- 3-Oxotetradecanoyl-[acyl-carrier protein] + H+ + Nicotinamide adenine dinucleotide phosphate - reduced ⇌ (R)-3-Hydroxytetradecanoyl-[acyl-carrier protein] + Nicotinamide adenine dinucleotide phosphate in the cytosol. 3-oxoacyl-[acyl-carrier-protein] reductase (n-C14:0) (EC 2.3.1.86), encoded by WP_064091315.1 or WP_064091758.1 or WP_064092231.1 or WP_064092346.1 or WP_064093648.1.
- Acyl carrier protein + ATP + Tetradecanoate (n-C14:0) → AMP + Myristoyl-ACP (n-C14:0ACP) + Diphosphate in the cytosol. Acyl-[acyl-carrier-protein] synthetase (n-C14:0) (EC 6.2.1.20), encoded by WP_064094161.1.
- H+ + Malonyl-[acyl-carrier protein] + Myristoyl-ACP (n-C14:0ACP) → 3-Oxohexadecanoyl-[acyl-carrier protein] + Acyl carrier protein + CO2 in the cytosol. 3-oxoacyl-[acyl-carrier-protein] synthase (n-C16:0) (EC 2.3.1.86), encoded by WP_064092193.1 or WP_064093116.1.
- 3-Oxohexadecanoyl-[acyl-carrier protein] + H+ + Nicotinamide adenine dinucleotide phosphate - reduced ⇌ R-3-hydroxypalmitoyl-[acyl-carrier protein] + Nicotinamide adenine dinucleotide phosphate in the cytosol. 3-oxoacyl-[acyl-carrier-protein] reductase (n-C16:0) (EC 2.3.1.86), encoded by WP_064091315.1 or WP_064091758.1 or WP_064092231.1 or WP_064092346.1 or WP_064093648.1.
- R-3-hydroxypalmitoyl-[acyl-carrier protein] → H2O + Trans-Hexadec-2-enoyl-[acyl-carrier protein] in the cytosol. 3-hydroxyacyl-[acyl-carrier-protein] dehydratase (n-C16:0) (EC 4.2.1.59), no gene assigned.
- H+ + Nicotinamide adenine dinucleotide - reduced + Trans-Hexadec-2-enoyl-[acyl-carrier protein] → Nicotinamide adenine dinucleotide + Palmitoyl-ACP (n-C16:0ACP) in the cytosol. Enoyl-[acyl-carrier-protein] reductase (NADH) (n-C16:0) (EC 1.3.1.9), encoded by WP_064093859.1.
- H+ + Malonyl-[acyl-carrier protein] + Palmitoyl-ACP (n-C16:0ACP) → 3-Oxooctadecanoyl-[acyl-carrier protein] + Acyl carrier protein + CO2 in the cytosol. 3-oxoacyl-[acyl-carrier-protein] synthase (n-C18:0) (EC 2.3.1.41), encoded by WP_064092193.1 or WP_064093116.1.
- 3-Oxooctadecanoyl-[acyl-carrier protein] + H+ + Nicotinamide adenine dinucleotide phosphate - reduced ⇌ (R)-3-Hydroxyoctadecanoyl-[acyl-carrier protein] + Nicotinamide adenine dinucleotide phosphate in the cytosol. 3-oxoacyl-[acyl-carrier-protein] reductase (n-C18:0) (EC 1.1.1.100), encoded by WP_064091315.1 or WP_064091758.1 or WP_064092231.1 or WP_064092346.1 or WP_064093648.1.
- (R)-3-Hydroxyoctadecanoyl-[acyl-carrier protein] → H2O + Trans-octadec-2-enoyl-[acyl-carrier protein] in the cytosol. 3-hydroxyacyl-[acyl-carrier-protein] dehydratase (n-C18:0) (EC 4.2.1.61), no gene assigned.
- H+ + Nicotinamide adenine dinucleotide - reduced + Trans-octadec-2-enoyl-[acyl-carrier protein] → Nicotinamide adenine dinucleotide + Octadecanoyl-ACP (n-C18:0ACP) in the cytosol. Enoyl-[acyl-carrier-protein] reductase (NADH) (n-C18:0) (EC 1.3.1.9), encoded by WP_064093859.1.
- Acyl carrier protein + ATP + Hexadecanoate (n-C16:0) → AMP + Palmitoyl-ACP (n-C16:0ACP) + Diphosphate in the cytosol. Acyl-[acyl-carrier-protein] synthetase  (n-C16:0) (EC 6.2.1.20), encoded by WP_064094161.1.
- Acyl carrier protein + ATP + Hexadecenoate (n-C16:1) → AMP + Cis-hexadec-9-enoyl-[acyl-carrier protein] (n-C16:1) + Diphosphate in the cytosol. Acyl-[acyl-carrier-protein] synthetase  (n-C16:1), encoded by WP_064094161.1.
- H+ + Cis-hexadec-9-enoyl-[acyl-carrier protein] (n-C16:1) + Malonyl-[acyl-carrier protein] → 3-oxo-cis-vacc-11-enoyl-[acyl-carrier protein] + Acyl carrier protein + CO2 in the cytosol. 3-oxoacyl-[acyl-carrier-protein] synthase (n-C18:1) (EC 2.3.1.179), encoded by WP_064092193.1 or WP_064093116.1.
- 3-oxo-cis-vacc-11-enoyl-[acyl-carrier protein] + H+ + Nicotinamide adenine dinucleotide phosphate - reduced → (R)-3-hydroxy-cis-vacc-11-enoyl-[acyl-carrier protein] + Nicotinamide adenine dinucleotide phosphate in the cytosol. 3-oxoacyl-[acyl-carrier-protein] reductase (n-C18:1) (EC 1.1.1.100), encoded by WP_064091315.1 or WP_064091758.1 or WP_064092231.1 or WP_064092346.1 or WP_064093648.1.
- (R)-3-hydroxy-cis-vacc-11-enoyl-[acyl-carrier protein] → H2O + Trans-3-cis-11-vacceoyl-[acyl-carrier protein] in the cytosol. 3-hydroxyacyl-[acyl-carrier-protein] dehydratase (n-C18:1) (EC 4.2.1.61), no gene assigned.
- H+ + Nicotinamide adenine dinucleotide - reduced + Trans-3-cis-11-vacceoyl-[acyl-carrier protein] → Nicotinamide adenine dinucleotide + Cis-octadec-11-enoyl-[acyl-carrier protein] (n-C18:1) in the cytosol. Enoyl-[acyl-carrier-protein] reductase (NADH) (n-C18:1) (EC 1.3.1.9), encoded by WP_064093859.1.
- Acyl carrier protein + ATP + Octadecenoate (n-C18:1) → AMP + Cis-octadec-11-enoyl-[acyl-carrier protein] (n-C18:1) + Diphosphate in the cytosol. Acyl-[acyl-carrier-protein] synthetase  (n-C18:1), encoded by WP_064094161.1.
- Acyl carrier protein + ATP + Decanoate (n-C10:0) → AMP + Decanoyl-ACP (n-C10:0ACP) + Diphosphate in the cytosol. Acyl-[acyl-carrier-protein] synthetase  (n-C10:0) (EC 6.2.1.20), encoded by WP_064094161.1.
- Decanoyl-ACP (n-C10:0ACP) + H2O → Acyl carrier protein + Decanoate (n-C10:0) + H+ in the cytosol. Fatty-acyl-ACP hydrolase (EC 3.1.2.21), no gene assigned.
- Trans-Dec-2-enoyl-[acyl-carrier protein] ⇌ Cis-dec-3-enoyl-[acyl-carrier protein] (n-C10:1) in the cytosol. Trans-2-decenoyl-ACP isomerase, no gene assigned.
- Cis-dec-3-enoyl-[acyl-carrier protein] (n-C10:1) + H+ + Malonyl-[acyl-carrier protein] → 3-oxo-cis-dodec-5-enoyl-[acyl-carrier protein] + Acyl carrier protein + CO2 in the cytosol. 3-oxoacyl-[acyl-carrier-protein] synthase (n-C12:1) (EC 2.3.1.41), encoded by WP_064092193.1 or WP_064093116.1.
- 3-oxo-cis-dodec-5-enoyl-[acyl-carrier protein] + H+ + Nicotinamide adenine dinucleotide phosphate - reduced → (R)-3-hydroxy-cis-dodec-5-enoyl-[acyl-carrier protein] + Nicotinamide adenine dinucleotide phosphate in the cytosol. 3-oxoacyl-[acyl-carrier-protein] reductase (n-C12:1) (EC 1.1.1.100), encoded by WP_064091315.1 or WP_064091758.1 or WP_064092231.1 or WP_064092346.1 or WP_064093648.1.
- (R)-3-hydroxy-cis-dodec-5-enoyl-[acyl-carrier protein] → H2O + Trans-3-cis-5-dodecenoyl-[acyl-carrier protein] in the cytosol. 3-hydroxyacyl-[acyl-carrier-protein] dehydratase (n-C12:1) (EC 4.2.1.61), no gene assigned.
- H+ + Nicotinamide adenine dinucleotide - reduced + Trans-3-cis-5-dodecenoyl-[acyl-carrier protein] → Cis-dodec-5-enoyl-[acyl-carrier protein] (n-C12:1) + Nicotinamide adenine dinucleotide in the cytosol. Enoyl-[acyl-carrier-protein] reductase (NADH) (n-C12:1) (EC 1.3.1.9), encoded by WP_064093859.1.
- Cis-dodec-5-enoyl-[acyl-carrier protein] (n-C12:1) + H+ + Malonyl-[acyl-carrier protein] → 3-oxo-cis-myristol-7-eoyl-[acyl-carrier protein] + Acyl carrier protein + CO2 in the cytosol. 3-oxoacyl-[acyl-carrier-protein] synthase (n-C14:1) (EC 2.3.1.41), encoded by WP_064092193.1 or WP_064093116.1.
- 3-oxo-cis-myristol-7-eoyl-[acyl-carrier protein] + H+ + Nicotinamide adenine dinucleotide phosphate - reduced → (R)-3-hydroxy-cis-myristol-7-eoyl-[acyl-carrier protein] + Nicotinamide adenine dinucleotide phosphate in the cytosol. 3-oxoacyl-[acyl-carrier-protein] reductase (n-C14:1) (EC 1.1.1.100), encoded by WP_064091315.1 or WP_064091758.1 or WP_064092231.1 or WP_064092346.1 or WP_064093648.1.
- (R)-3-hydroxy-cis-myristol-7-eoyl-[acyl-carrier protein] → H2O + Trans-3-cis-7-myristoleoyl-[acyl-carrier protein] in the cytosol. 3-hydroxyacyl-[acyl-carrier-protein] dehydratase (n-C14:1) (EC 4.2.1.61), no gene assigned.
- H+ + Nicotinamide adenine dinucleotide - reduced + Trans-3-cis-7-myristoleoyl-[acyl-carrier protein] → Nicotinamide adenine dinucleotide + Cis-tetradec-7-enoyl-[acyl-carrier protein] (n-C14:1) in the cytosol. Enoyl-[acyl-carrier-protein] reductase (NADH) (n-C14:1) (EC 1.3.1.9), encoded by WP_064093859.1.
- H+ + Malonyl-[acyl-carrier protein] + Cis-tetradec-7-enoyl-[acyl-carrier protein] (n-C14:1) → 3-oxo-cis-palm-9-eoyl-[acyl-carrier protein] + Acyl carrier protein + CO2 in the cytosol. 3-oxoacyl-[acyl-carrier-protein] synthase (n-C16:1) (EC 2.3.1.41), encoded by WP_064092193.1 or WP_064093116.1.
- 3-oxo-cis-palm-9-eoyl-[acyl-carrier protein] + H+ + Nicotinamide adenine dinucleotide phosphate - reduced → (R)-3-hydroxy-cis-palm-9-eoyl-[acyl-carrier protein] + Nicotinamide adenine dinucleotide phosphate in the cytosol. 3-oxoacyl-[acyl-carrier-protein] reductase (n-C16:1) (EC 1.1.1.100), encoded by WP_064091315.1 or WP_064091758.1 or WP_064092231.1 or WP_064092346.1 or WP_064093648.1.
- (R)-3-hydroxy-cis-palm-9-eoyl-[acyl-carrier protein] → H2O + Trans-3-cis-9-palmitoleoyl-[acyl-carrier protein] in the cytosol. 3-hydroxyacyl-[acyl-carrier-protein] dehydratase (n-C16:1) (EC 4.2.1.61), no gene assigned.
- H+ + Nicotinamide adenine dinucleotide - reduced + Trans-3-cis-9-palmitoleoyl-[acyl-carrier protein] → Cis-hexadec-9-enoyl-[acyl-carrier protein] (n-C16:1) + Nicotinamide adenine dinucleotide in the cytosol. Enoyl-[acyl-carrier-protein] reductase (NADH) (n-C16:1) (EC 1.3.1.9), encoded by WP_064093859.1.
- 2 D-Alanine + ATP ⇌ ADP + D-Alanyl-D-alanine + H+ + Phosphate in the cytosol. D-alanine-D-alanine ligase (reversible) (EC 6.3.2.4), encoded by WP_064091622.1.
- D-Alanyl-D-alanine + ATP + UDP-N-acetylmuramoyl-L-alanyl-D-gamma-glutamyl-meso-2,6-diaminopimelate → ADP + H+ + Phosphate + UDP-N-acetylmuramoyl-L-alanyl-D-glutamyl-meso-2,6-diaminopimeloyl-D-alanyl-D-alanine in the cytosol. UDP-N-acetylmuramoyl-L-alanyl-D-glutamyl-meso-2,6-diaminopimeloyl-D-alanyl-D-alanine synthetase (EC 6.3.2.10), encoded by WP_064091621.1 or WP_064092778.1 or WP_064092779.1 or WP_064094381.1.
- Undecaprenyl phosphate + UDP-N-acetylmuramoyl-L-alanyl-D-glutamyl-meso-2,6-diaminopimeloyl-D-alanyl-D-alanine → Undecaprenyl-diphospho-N-acetylmuramoyl-L-alanyl-D-glutamyl-meso-2,6-diaminopimeloyl-D-alanyl-D-alanine + UMP in the cytosol. Phospho-N-acetylmuramoyl-pentapeptide-transferase (meso-2,6-diaminopimelate) (EC 2.7.8.13), encoded by WP_064093797.1.
- UDP-N-acetyl-D-glucosamine + Undecaprenyl-diphospho-N-acetylmuramoyl-L-alanyl-D-glutamyl-meso-2,6-diaminopimeloyl-D-alanyl-D-alanine → H+ + Undecaprenyl-diphospho-N-acetylmuramoyl-(N-acetylglucosamine)-L-ala-D-glu-meso-2,6-diaminopimeloyl-D-ala-D-ala + UDP in the cytosol. UDP-N-acetylglucosamine-N-acetylmuramyl-(pentapeptide)pyrophosphoryl-undecaprenol N-acetylglucosamine transferase (EC 2.4.1.227), encoded by WP_064091309.1.
- Undecaprenyl-diphospho-N-acetylmuramoyl-(N-acetylglucosamine)-L-ala-D-glu-meso-2,6-diaminopimeloyl-D-ala-D-ala [cytosol] ⇌ Undecaprenyl-diphospho-N-acetylmuramoyl-(N-acetylglucosamine)-L-ala-D-glu-meso-2,6-diaminopimeloyl-D-ala-D-ala [extracellular space]. PBP substrate translocator, encoded by WP_064093793.1.
- Two linked disacharide pentapeptide murein units (uncrosslinked, middle of chain) + Undecaprenyl-diphospho-N-acetylmuramoyl-(N-acetylglucosamine)-L-ala-D-glu-meso-2,6-diaminopimeloyl-D-ala-D-ala → H+ + Three linked disacharide pentapeptide murein units (uncrosslinked, middle of chain) + Undecaprenyl diphosphate in the extracellular space. Murein polymerizing transglycosylase 2 (three linked units), encoded by WP_064091424.1.
- Three linked disacharide pentapeptide murein units (uncrosslinked, middle of chain) → 2 D-Alanine + Three disacharide linked murein units (pentapeptide crosslinked tetrapeptide (A2pm->D-ala) tetrapeptide corsslinked tetrapeptide (A2pm->D-ala)) (middle of chain) in the extracellular space. Murein crosslinking transpeptidase 1A:(A2pm->D-ala) (periplasm), encoded by WP_064091424.1.
- H2O + Three disacharide linked murein units (pentapeptide crosslinked tetrapeptide (A2pm->D-ala) tetrapeptide corsslinked tetrapeptide (A2pm->D-ala)) (middle of chain) → D-Alanine + Three disacharide linked murein units (tetrapeptide crosslinked tetrapeptide (A2pm->D-ala) & tetrapeptide corsslinked tetrapeptide (A2pm->D-ala)) (middle of chain) in the extracellular space. Murein D,D-carboxypeptidase (murein5px4px4p) (periplasm) (EC 3.4.16.4), encoded by WP_064090966.1.
- H2O + Undecaprenyl diphosphate → H+ + Phosphate + Undecaprenyl phosphate in the extracellular space. Undecaprenyl-diphosphatase (periplasm), encoded by WP_064091305.1 or WP_064092241.1.
- 2 Undecaprenyl-diphospho-N-acetylmuramoyl-(N-acetylglucosamine)-L-ala-D-glu-meso-2,6-diaminopimeloyl-D-ala-D-ala → 2 H+ + Two linked disacharide pentapeptide murein units (uncrosslinked, middle of chain) + 2 Undecaprenyl diphosphate in the extracellular space. Murein polymerizing transglycosylase, encoded by WP_064091424.1.
- Two linked disacharide pentapeptide murein units (uncrosslinked, middle of chain) → D-Alanine + Two disacharide linked murein units, pentapeptide crosslinked tetrapeptide (A2pm->D-ala) (middle of chain) in the extracellular space. Murein crosslinking transpeptidase 1A:(A2pm->D-ala) (periplasm), encoded by WP_064091424.1.
- H2O + Two disacharide linked murein units, pentapeptide crosslinked tetrapeptide (A2pm->D-ala) (middle of chain) → D-Alanine + Two disacharide linked murein units, tetrapeptide corsslinked tetrapeptide (A2pm->D-ala) (middle of chain) in the extracellular space. Murein D,D-carboxypeptidase (murein5px4p) (periplasm) (EC 3.4.16.4), encoded by WP_064090966.1.
- Two linked disacharide pentapeptide murein units (uncrosslinked, middle of chain) → D-Alanyl-D-alanine + Two disacharide linked murein units, pentapeptide corsslinked tripeptide (A2pm->A2pm) (middle of chain) in the extracellular space. Murein crosslinking transpeptidase 1B:(A2pm->A2pm) (periplasm), encoded by WP_064091424.1.
- H2O + Two linked disacharide pentapeptide murein units (uncrosslinked, middle of chain) → D-Alanine + Two linked disacharide pentapeptide and tetrapeptide murein units (uncrosslinked, middle of chain) in the extracellular space. Murein D,D-carboxypeptidase (murein5p5p) (periplasm) (EC 3.4.16.4), encoded by WP_064090966.1.
- H2O + Two linked disacharide pentapeptide and tetrapeptide murein units (uncrosslinked, middle of chain) → D-Alanine + Two linked disacharide tetrapeptide murein units (uncrosslinked, middle of chain) in the extracellular space. Murein D,D-carboxypeptidase (murein5p4p) (periplasm) (EC 3.4.16.4), encoded by WP_064090966.1.
- ATP [cytosol] + Coenzyme A [cytosol] + Decanoate (n-C10:0) [periplasm] + H+ [periplasm] → AMP [cytosol] + Decanoyl-CoA (n-C10:0CoA) [cytosol] + H+ [cytosol] + Diphosphate [cytosol]. Fatty-acid-CoA ligase (decanoate transport via vectoral Co-A coupling), encoded by WP_064093314.1 or WP_064094149.1 or WP_064094154.1.
- ATP [cytosol] + Coenzyme A [cytosol] + Dodecanoate (n-C12:0) [periplasm] + H+ [periplasm] → AMP [cytosol] + Dodecanoyl-CoA (n-C12:0CoA) [cytosol] + H+ [cytosol] + Diphosphate [cytosol]. Fatty-acid-CoA ligase (dodecanoate transport via vectoral Co-A coupling), encoded by WP_064093314.1 or WP_064094149.1 or WP_064094154.1.
- ATP [cytosol] + Coenzyme A [cytosol] + H+ [periplasm] + Tetradecanoate (n-C14:0) [periplasm] → AMP [cytosol] + H+ [cytosol] + Diphosphate [cytosol] + Tetradecanoyl-CoA (n-C14:0CoA) [cytosol]. Fatty-acid-CoA ligase (tetradecanoate transport via vectoral Co-A coupling), encoded by WP_064093314.1 or WP_064094149.1 or WP_064094154.1.
- H2O + Tetradecanoyl-CoA (n-C14:0CoA) → Coenzyme A + H+ + Tetradecanoate (n-C14:0) in the cytosol. Fatty-acid-CoA thioesterase (tetradecanoate) (EC 3.1.2.2), encoded by WP_064094225.1.
- ATP [cytosol] + Coenzyme A [cytosol] + H+ [periplasm] + Tetradecenoate (n-C14:1) [periplasm] → AMP [cytosol] + H+ [cytosol] + Diphosphate [cytosol] + Tetradecenoyl-CoA (n-C14:1CoA) [cytosol]. Fatty-acid-CoA ligase (tetradecenoate transport via vectoral Co-A coupling), encoded by WP_064093314.1 or WP_064094149.1 or WP_064094154.1.
- H2O + Tetradecenoyl-CoA (n-C14:1CoA) → Coenzyme A + H+ + Tetradecenoate (n-C14:1) in the cytosol. Fatty-acid-CoA thioesterase (tetradecenoate), no gene assigned.
- ATP [cytosol] + Coenzyme A [cytosol] + H+ [periplasm] + Hexadecanoate (n-C16:0) [periplasm] → AMP [cytosol] + H+ [cytosol] + Palmitoyl-CoA (n-C16:0CoA) [cytosol] + Diphosphate [cytosol]. Fatty-acid-CoA ligase (hexadecanoate transport via vectoral Co-A coupling), encoded by WP_064093314.1 or WP_064094149.1 or WP_064094154.1.
- H2O + Palmitoyl-CoA (n-C16:0CoA) → Coenzyme A + H+ + Hexadecanoate (n-C16:0) in the cytosol. Fatty-acid-CoA thioesterase (hexadecanoate) (EC 3.1.2.22), encoded by WP_064094225.1.
- ATP [cytosol] + Coenzyme A [cytosol] + H+ [periplasm] + Hexadecenoate (n-C16:1) [periplasm] → AMP [cytosol] + H+ [cytosol] + Hexadecenoyl-CoA (n-C16:1CoA) [cytosol] + Diphosphate [cytosol]. Fatty-acid-CoA ligase (hexadecenoate transport via vectoral Co-A coupling), encoded by WP_064093314.1 or WP_064094149.1 or WP_064094154.1.
- H2O + Hexadecenoyl-CoA (n-C16:1CoA) → Coenzyme A + H+ + Hexadecenoate (n-C16:1) in the cytosol. Fatty-acid-CoA thioesterase (hexadecenoate), encoded by WP_064094225.1.
- ATP [cytosol] + Coenzyme A [cytosol] + H+ [periplasm] + Octadecanoate (n-C18:0) [periplasm] → AMP [cytosol] + H+ [cytosol] + Diphosphate [cytosol] + Stearoyl-CoA (n-C18:0CoA) [cytosol]. Fatty-acid-CoA ligase (octadecanoate transport via vectoral Co-A coupling), encoded by WP_064093314.1 or WP_064094149.1 or WP_064094154.1.
- ATP [cytosol] + Coenzyme A [cytosol] + H+ [periplasm] + Octadecenoate (n-C18:1) [periplasm] → AMP [cytosol] + H+ [cytosol] + Octadecenoyl-CoA (n-C18:1CoA) [cytosol] + Diphosphate [cytosol]. Fatty-acid-CoA ligase (octadecenoate transport via vectoral Co-A coupling), encoded by WP_064093314.1 or WP_064094149.1 or WP_064094154.1.
- H2O + Octadecenoyl-CoA (n-C18:1CoA) → Coenzyme A + H+ + Octadecenoate (n-C18:1) in the cytosol. Fatty-acid-CoA thioesterase (octadecenoate), no gene assigned.
- ATP [cytosol] + Coenzyme A [cytosol] + H+ [periplasm] + Hexanoate (n-C6:0) [periplasm] → AMP [cytosol] + H+ [cytosol] + Hexanoyl-CoA (n-C6:0CoA) [cytosol] + Diphosphate [cytosol]. Fatty-acid-CoA ligase (hexanoate transport via vectoral Co-A coupling), encoded by WP_064093314.1 or WP_064094149.1 or WP_064094154.1.
- ATP [cytosol] + Coenzyme A [cytosol] + H+ [periplasm] + Octanoate (n-C8:0) [periplasm] → AMP [cytosol] + H+ [cytosol] + Octanoyl-CoA (n-C8:0CoA) [cytosol] + Diphosphate [cytosol]. Fatty-acid-CoA ligase (octanoate transport via vectoral Co-A coupling), encoded by WP_064093314.1 or WP_064094149.1 or WP_064094154.1.
- Acetyl-CoA + D-Glucosamine 1-phosphate → N-Acetyl-D-glucosamine 1-phosphate + Coenzyme A + H+ in the cytosol. Glucosamine-1-phosphate N-acetyltransferase (EC 2.3.1.157), encoded by WP_064091151.1.
- N-Acetyl-D-glucosamine 1-phosphate + H+ + UTP → Diphosphate + UDP-N-acetyl-D-glucosamine in the cytosol. UDP-N-acetylglucosamine diphosphorylase (EC 2.7.7.23), encoded by WP_064091151.1.
- Phosphoenolpyruvate + UDP-N-acetyl-D-glucosamine → Phosphate + UDP-N-acetyl-3-O-(1-carboxyvinyl)-D-glucosamine in the cytosol. UDP-N-acetylglucosamine 1-carboxyvinyltransferase (EC 2.5.1.7), encoded by WP_064091924.1 or WP_064091953.1.
- H+ + Nicotinamide adenine dinucleotide phosphate - reduced + UDP-N-acetyl-3-O-(1-carboxyvinyl)-D-glucosamine → Nicotinamide adenine dinucleotide phosphate + UDP-N-acetylmuramate in the cytosol. UDP-N-acetylenolpyruvoylglucosamine reductase (EC 1.3.1.98), encoded by WP_064093094.1.
- L-Alanine + ATP + UDP-N-acetylmuramate → ADP + H+ + Phosphate + UDP-N-acetylmuramoyl-L-alanine in the cytosol. UDP-N-acetylmuramoyl-L-alanine synthetase (EC 6.3.2.8), encoded by WP_064092674.1.
- ATP + D-Glutamate + UDP-N-acetylmuramoyl-L-alanine → ADP + H+ + Phosphate + UDP-N-acetylmuramoyl-L-alanyl-D-glutamate in the cytosol. UDP-N-acetylmuramoyl-L-alanyl-D-glutamate synthetase (EC 6.3.2.9), encoded by WP_064093796.1.
- Meso-2,6-Diaminoheptanedioate + ATP + UDP-N-acetylmuramoyl-L-alanyl-D-glutamate → ADP + H+ + Phosphate + UDP-N-acetylmuramoyl-L-alanyl-D-gamma-glutamyl-meso-2,6-diaminopimelate in the cytosol. UDP-N-acetylmuramoyl-L-alanyl-D-glutamyl-meso-2,6-diaminopimelate synthetase (EC 6.3.2.13), encoded by WP_064092313.1 or WP_064093799.1.
- D-Glucose 1-phosphate + H+ + UTP → Diphosphate + UDPglucose in the cytosol. UTP-glucose-1-phosphate uridylyltransferase (irreversible) (EC 2.7.7.9), encoded by WP_064091695.1 or WP_064093149.1.
- H2O + 2 Nicotinamide adenine dinucleotide + UDPglucose → 3 H+ + 2 Nicotinamide adenine dinucleotide - reduced + UDP-D-glucuronate in the cytosol. UDPglucose 6-dehydrogenase (EC 1.1.1.22), encoded by WP_064091876.1 or WP_064093135.1.
- GDP-D-mannose + H2O → GMP + 2 H+ + D-Mannose 1-phosphate in the cytosol. GDP-mannose phyrophosphatase (EC 3.6.1.21), no gene assigned.
- D-Fructose 6-phosphate + L-Glutamine → D-Glucosamine 6-phosphate + L-Glutamate in the cytosol. Glutamine-fructose-6-phosphate transaminase (EC 2.6.1.16), encoded by WP_064091699.1.
- D-Glucosamine 1-phosphate ⇌ D-Glucosamine 6-phosphate in the cytosol. Phosphoglucosamine mutase (EC 5.4.2.10), encoded by WP_064091700.1.
- D-Glutamate ⇌ L-Glutamate in the cytosol. Glutamate racemase (EC 5.1.1.3), encoded by WP_064092540.1.
- H2O + Two linked disacharide pentapeptide and tripeptide murein units (uncrosslinked, middle of chain) → D-Alanine + Two linked disacharide tetrapeptide and tripeptide murein units (uncrosslinked, middle of chain) in the extracellular space. Murein D,D-carboxypeptidase (murein5p3p) (periplasm) (EC 3.4.16.4), encoded by WP_064090966.1.
- H2O + 1D-myo-Inositol 1-phosphate → Myo-Inositol + Phosphate in the cytosol. Myo-inositol 1-phosphatase (EC 3.1.3.25), encoded by WP_064093855.1.
- DTDP-4-dehydro-6-deoxy-L-mannose + H+ + Nicotinamide adenine dinucleotide phosphate - reduced → DTDP-L-rhamnose + Nicotinamide adenine dinucleotide phosphate in the cytosol. DTDP-4-dehydrorhamnose reductase (EC 1.1.1.133), encoded by WP_064093139.1.
- H2O + Undecaprenyl diphosphate → H+ + Phosphate + Undecaprenyl phosphate in the cytosol. Undecaprenyl-diphosphatase, encoded by WP_064090994.1 or WP_064091305.1 or WP_064092241.1.

Subsystem: Cell Envelope Biosynthesis